Organism: Jejubacter calystegiae KSNA2, genome GCF_005671395.1 (Gammaproteobacteria); 1 of 1 orthologous groups of one pathway present.

- Eda, 2-keto-3-deoxy-6-phosphogluconate aldolase (COG0800; EC 4.1.2.14): FEM41_RS04455 (WP_138094843.1, 201 aa), FEM41_RS05730 (WP_138095076.1, 205 aa), FEM41_RS20305 (WP_138097985.1, 213 aa)
  2-dehydro-3-deoxy-6-phospho-D-gluconate = D-glyceraldehyde 3-phosphate + pyruvate

Pathway or system: Entner-Doudoroff pathway.
